L-arginine biosynthesis in Leiothrix lutea

Class: Amino-acid biosynthesis. Proteins placed by automatic annotation (unreviewed entries).

Other members. Genes: Ass1 (LEILUT_R14566, A0A7L1ZWR0)
